Organism: Anoxybacillus ayderensis. Proteins placed by automatic annotation (unreviewed entries).

Sub-pathway: 5-phospho-alpha-D-ribose 1-diphosphate from D-ribose 5-phosphate (route I)
Step 1 of 1: ribose-phosphate diphosphokinase (EC 2.7.6.1). Genes: prs (JV16_02327, A0A0D0HJV6)
  D-ribose 5-phosphate + ATP = 5-phospho-alpha-D-ribose 1-diphosphate + AMP + H(+) [RHEA:15609]

Not placed at a step:
Member: phosphopentomutase (EC 5.4.2.7). Genes: deoB (JV16_00842, A0A0D0HQB4)
  2-deoxy-alpha-D-ribose 1-phosphate = 2-deoxy-D-ribose 5-phosphate [RHEA:27658]
  alpha-D-ribose 1-phosphate = D-ribose 5-phosphate [RHEA:18793]

Pathway: 5-phospho-alpha-D-ribose 1-diphosphate biosynthesis (metabolic intermediate biosynthesis) in Anoxybacillus ayderensis.
